Pyrimidine salvage in Occallatibacter riparius DSM 25168

Genome GCF_025264625.1 (Acidobacteriota); 7 of 11 orthologous groups present.

- Cdd, Cytidine deaminase (COG0295; EC 3.5.4.5): MOP44_RS26455 (WP_260793577.1, 134 aa)
  (1) cytidine + H2O + H(+) = uridine + NH4(+). (2) 2'-deoxycytidine + H2O + H(+) = 2'-deoxyuridine + NH4(+)
- PyrR, Uracil phosphoribosyltransferase (COG2065; EC 2.4.2.9): MOP44_RS09490 (WP_313901057.1, 189 aa)
  UMP + diphosphate = 5-phospho-alpha-D-ribose 1-diphosphate + uracil
- Udk, Uridine kinase (COG0572; EC 2.7.1.48): MOP44_RS26405 (WP_260793567.1, 209 aa)
  (1) uridine + ATP = UMP + ADP + H(+). (2) cytidine + ATP = CMP + ADP + H(+)
- DeoA, Thymidine phosphorylase (COG0213; EC 2.4.2.4): MOP44_RS26450 (WP_260793576.1, 459 aa)
  thymidine + phosphate = 2-deoxy-alpha-D-ribose 1-phosphate + thymine
- NrdA, Ribonucleotide reductase alpha subunit (COG0209; EC 1.17.4.1): MOP44_RS11430 (WP_260796164.1, 1109 aa)
  a 2'-deoxyribonucleoside 5'-diphosphate + [thioredoxin]-disulfide + H2O = a ribonucleoside 5'-diphosphate + [thioredoxin]-dithiol
- Tdk, Thymidine kinase (COG1435; EC 2.7.1.21): MOP44_RS20280 (WP_260792218.1, 209 aa)
  thymidine + ATP = dTMP + ADP + H(+)
- URH1, Pyrimidine-specific ribonucleoside hydrolase (COG1957; EC 3.2.2.8): MOP44_RS10025 (WP_260795900.1, 318 aa)
  a pyrimidine ribonucleoside + H2O = a pyrimidine nucleobase + D-ribose
Not found in this genome: SsnA (COG0402), Upp (COG0035), NrdB (COG0208), Udp (COG2820)
